L-lysine degradation via saccharopine pathway in Adhaeribacter soli

Class: Amino-acid degradation. Proteins placed by automatic annotation (unreviewed entries).

Sub-pathway: glutaryl-CoA from L-lysine
Step 6 of 6: dihydrolipoyllysine-residue succinyltransferase (EC 2.3.1.61). Genes: odhB (F0P94_14425, A0A5N1IUH3)
  N(6)-[(R)-dihydrolipoyl]-L-lysyl-[protein] + succinyl-CoA = N(6)-[(R)-S(8)-succinyldihydrolipoyl]-L-lysyl-[protein] + CoA [RHEA:15213]
